A KEGG organism pathway
Organism: Caldilinea aerophila (Prokaryotes > Bacteria > Chloroflexota > Caldilinea)
The steps and any description are KEGG's general ones. This genome's genes are matched to them by orthology.

## Genes
* secD (CLDAP_01780): protein-export membrane protein SecD [K03072]
* secF (CLDAP_01790): protein-export membrane protein SecF [K03074]
* secE (CLDAP_14810): preprotein translocase SecE subunit [K03073]
* secG (CLDAP_38540): protein-export membrane protein SecG [K03075]
* secY (CLDAP_03900): preprotein translocase SecY subunit [K03076]
* CLDAP_04270: hypothetical protein [K03217]
* secA (CLDAP_38450): protein translocase subunit SecA [K03070; EC 7.4.2.8]
* ftsY (CLDAP_34500): cell division protein FtsY [K03110]
* ffh (CLDAP_37840): signal recognition particle protein [K03106; EC 3.6.5.4]
* tatB (CLDAP_00340): Sec-independent protein translocase protein TatB [K03116]
* tatB (CLDAP_15690): Sec-independent protein translocase protein TatB [K03117]
* tatC (CLDAP_15680): Sec-independent protein translocase protein TatC [K03118]

This pathway is Bacterial secretion system - Caldilinea aerophila.
KEGG pathway cap03070
Class: Environmental Information Processing > Membrane transport

Gram-negative bacteria secrete a wide range of proteins whose functions include biogenesis of organelles, such as pilli and flagella, nutrient acquisition, virulence, and efflux of drugs and other toxins. Six distinct secretion systems have been shown to mediate protein export through the inner and outer membranes of Gram-negative bacteria. These pathways are highly conserved throughout the Gram-negative bacterial species. In Gram-positive bacteria, secreted proteins are commonly translocated across the single membrane by the Sec pathway or the two-arginine (Tat) pathway.
